DUMP biosynthesis in Pediculus humanus corporis

Class: Pyrimidine metabolism. Proteins placed by automatic annotation (unreviewed entries).

Sub-pathway: dUMP from dCTP (dUTP route)
Step 2 of 2: dUTP diphosphatase (EC 3.6.1.23). Genes: 8229836 (E0VM59)
  dUTP + H2O = dUMP + diphosphate + H(+) [RHEA:10248]
